AMP biosynthesis via de novo pathway in Flavimobilis marinus

Class: Purine metabolism. Proteins placed by automatic annotation (unreviewed entries).

Sub-pathway: AMP from IMP
Step 1 of 2: adenylosuccinate synthase (EC 6.3.4.4). Genes: purA (SAMN04488035_2192, A0A1I2H3E4)
  IMP + L-aspartate + GTP = N(6)-(1,2-dicarboxyethyl)-AMP + GDP + phosphate + 2 H(+) [RHEA:15753]
Step 2 of 2: adenylosuccinate lyase (EC 4.3.2.2). Genes: SAMN04488035_2602 (A0A1I2HW57)
  N(6)-(1,2-dicarboxyethyl)-AMP = fumarate + AMP [RHEA:16853]
  (2S)-2-[5-amino-1-(5-phospho-beta-D-ribosyl)imidazole-4-carboxamido]succinate = 5-amino-1-(5-phospho-beta-D-ribosyl)imidazole-4-carboxamide + fumarate [RHEA:23920]
